Gluconeogenesis in Staphylococcus pragensis

Class: Carbohydrate biosynthesis. Proteins placed by automatic annotation (unreviewed entries).

Member: fructose-bisphosphatase (EC 3.1.3.11). Genes: fbp (E2558_06155, A0A4Z1BF16)
  beta-D-fructose 1,6-bisphosphate + H2O = beta-D-fructose 6-phosphate + phosphate [RHEA:11064]
Member: glucose-6-phosphate isomerase (EC 5.3.1.9). Genes: pgi (E2558_01480, A0A4Z1B9Y0), pgi (E2558_12155, A0A4Z1BIS8)
  alpha-D-glucose 6-phosphate = beta-D-fructose 6-phosphate [RHEA:11816]
Member: triose-phosphate isomerase (EC 5.3.1.1). Genes: tpiA (E2558_00925, A0A4Z1BXH7)
  D-glyceraldehyde 3-phosphate = dihydroxyacetone phosphate [RHEA:18585]
Member: phosphoenolpyruvate carboxykinase (ATP) (EC 4.1.1.49). Genes: pckA (E2558_05425, A0A4Z1BNI9)
  oxaloacetate + ATP = phosphoenolpyruvate + ADP + CO2 [RHEA:18617]
